MapMan bin: RNA processing > RNA export > TREX/THO ribonucleoparticle (RNP) trafficking complex > regulatory protein (MOS11) of helicase activity
Species: Solanum lycopersicum
Database: MapMan bin assignment (MapMan store resource 539)
Identifier: 16.3.2.4
Parent bin: RNA processing > RNA export > TREX/THO ribonucleoparticle (RNP) trafficking complex

Genes assigned to this bin (2):
- LOC101267179 (pathogenesis-related protein PRB1-2)
- Solyc09g007090
